# Protein biosynthesis > aminoacyl-tRNA synthetase activities > phenylalanine-tRNA ligase heterodimer

Organism: Coffea canephora
Source: MapMan bin assignment (PLAZA 5.0)

Protein biosynthesis > aminoacyl-tRNA synthetase activities > phenylalanine-tRNA ligase heterodimer > subunit alpha (1):
- Cc02_g25810

Protein biosynthesis > aminoacyl-tRNA synthetase activities > phenylalanine-tRNA ligase heterodimer > subunit beta (1):
Cc00_g04570

Identifier: 17.2.16
Parent bin: Protein biosynthesis > aminoacyl-tRNA synthetase activities
Child terms with annotated genes: Protein biosynthesis > aminoacyl-tRNA synthetase activities > phenylalanine-tRNA ligase heterodimer > subunit alpha (1); Protein biosynthesis > aminoacyl-tRNA synthetase activities > phenylalanine-tRNA ligase heterodimer > subunit beta (1)
